Solute transport > carrier-mediated transport > APC superfamily > cation:chloride co-transporter (CCC)
Carica papaya, MapMan bin assignment (PLAZA 5.0)

Identifier: 24.2.3.9
Parent bin: Solute transport > carrier-mediated transport > APC superfamily

Genes assigned to this bin (1):
- Cpa.g.sc17.78
